Organism: Actinacidiphila reveromycinica. Proteins placed by automatic annotation (unreviewed entries).

Member: phosphatidylglycerol--prolipoprotein diacylglyceryl transferase (EC 2.5.1.145). Genes: lgt (RVR_2152, A0A7U3VML5)
  L-cysteinyl-[prolipoprotein] + a 1,2-diacyl-sn-glycero-3-phospho-(1'-sn-glycerol) = an S-1,2-diacyl-sn-glyceryl-L-cysteinyl-[prolipoprotein] + sn-glycerol 1-phosphate + H(+) [RHEA:56712]

Pathway: lipoprotein biosynthesis (diacylglyceryl transfer) (protein modification) in Actinacidiphila reveromycinica.
